Fructose and mannose metabolism - Arthrobacter alpinus A3
KEGG pathway arw00051
Organism: Arthrobacter alpinus A3 (Prokaryotes > Bacteria > Actinomycetota > Arthrobacter)
The steps and any description are KEGG's general ones. This genome's genes are matched to them by orthology.
Class: Metabolism > Carbohydrate metabolism

GDP-Man biosynthesis, Fru-6P => GDP-Man (module M01000, complete in this genome):
1. D-Fructose 6-phosphate <=> D-Mannose 6-phosphate. D-Mannose 6-phosphate <=> D-Fructose 6-phosphate (R00772, EC 5.3.1.8). Catalysed by mannose-6-phosphate isomerase: MB46_01500, MB46_02220.
2. D-Mannose 6-phosphate <=> D-Mannose 1-phosphate (R01818, EC 5.4.2.8). Catalysed by phosphomannomutase: MB46_02755, manB (MB46_18825).
3. D-Mannose 1-phosphate => GDP-mannose. GTP + D-Mannose 1-phosphate <=> Diphosphate + GDP-mannose (R00885, EC 2.7.7.13). Catalysed by mannose-1-phosphate guanylyltransferase: MB46_02600, MB46_01935.

GDP-L-Fuc biosynthesis, GDP-Man => GDP-L-Fuc (module M01016, complete in this genome):
1. GDP-mannose => GDP-4-dehydro-6-deoxy-D-mannose. GDP-mannose <=> GDP-4-dehydro-6-deoxy-D-mannose + H2O (R00888, EC 4.2.1.47). Catalysed by GDPmannose 4,6-dehydratase: MB46_02580.
2. GDP-4-dehydro-6-deoxy-D-mannose => GDP-L-fucose. GDP-L-fucose + NADP+ <=> GDP-4-dehydro-6-deoxy-D-mannose + NADPH + H+ (R05692, EC 1.1.1.271). Catalysed by GDP-L-fucose synthase: MB46_02575.

Further reactions:
D-Fructose => D-Fructose 6-phosphate. ATP + D-Fructose <=> ADP + D-Fructose 6-phosphate (R00760, EC 2.7.1.4). Catalysed by fructokinase: MB46_06540, MB46_15645.
D-Fructose 6-phosphate => D-Fructose 1,6-bisphosphate. ATP + D-Fructose 6-phosphate <=> ADP + D-Fructose 1,6-bisphosphate (R00756, EC 2.7.1.11). Catalysed by ATP-dependent phosphofructokinase / diphosphate-dependent phosphofructokinase: MB46_13565.
D-Fructose 1,6-bisphosphate => D-Fructose 6-phosphate. D-Fructose 1,6-bisphosphate + H2O <=> D-Fructose 6-phosphate + Orthophosphate (R00762, EC 3.1.3.11). Catalysed by fructose-1,6-bisphosphatase II: MB46_02205.
D-Fructose 6-phosphate <=> D-Fructose 1,6-bisphosphate. Diphosphate + D-Fructose 6-phosphate <=> Orthophosphate + D-Fructose 1,6-bisphosphate (R00764, EC 2.7.1.90). Catalysed by ATP-dependent phosphofructokinase / diphosphate-dependent phosphofructokinase: MB46_13565.
D-Fructose 1,6-bisphosphate <=> D-Glyceraldehyde 3-phosphate. D-Fructose 1,6-bisphosphate <=> Glycerone phosphate + D-Glyceraldehyde 3-phosphate (R01068, EC 4.1.2.13). Catalysed by fructose-bisphosphate aldolase, class II: MB46_01525, MB46_03145, MB46_14940.
D-Glyceraldehyde 3-phosphate <=> Glycerone phosphate (R01015, EC 5.3.1.1). Catalysed by triosephosphate isomerase (TIM): MB46_05070.
D-Fructose 1-phosphate <=> Glycerone phosphate + D-Glyceraldehyde (R02568, EC 4.1.2.13). Catalysed by fructose-bisphosphate aldolase, class II: MB46_01525, MB46_03145, MB46_14940.
D-Fructose 1-phosphate => D-Fructose 1,6-bisphosphate. ATP + D-Fructose 1-phosphate <=> ADP + D-Fructose 1,6-bisphosphate (R13203, EC 2.7.1.56). Catalysed by 1-phosphofructokinase: MB46_15260.
D-Fructose => D-Fructose 1-phosphate. Protein N(pi)-phospho-L-histidine + D-Fructose <=> Protein histidine + D-Fructose 1-phosphate (R03232, EC 2.7.1.202). Catalysed by fructose PTS system EIIA component: MB46_12980; fructose PTS system EIIBC or EIIC component: MB46_15265.
Fructan => D-Fructose. Fructan(n+1) + H2O <=> D-Fructose + Fructan(n) (R00879, EC 3.2.1.80). Catalysed by fructan beta-fructosidase: MB46_00445, MB46_06545.
L-Rhamnose <=> L-Rhamnulose (R02437, EC 5.3.1.14). Catalysed by L-rhamnose isomerase / sugar isomerase: MB46_17590.
L-Rhamnulose => L-Rhamnulose 1-phosphate. ATP + L-Rhamnulose <=> ADP + L-Rhamnulose 1-phosphate (R03014, EC 2.7.1.5). Catalysed by rhamnulokinase: MB46_17600.
2,4-Diketo-3-deoxy-L-fuconate => (S)-Lactate. 2,4-Diketo-3-deoxy-L-fuconate + H2O <=> (S)-Lactate + Pyruvate (R10691, EC 3.7.1.26). Catalysed by 2,4-didehydro-3-deoxy-L-rhamnonate hydrolase: MB46_18840.
D-Sorbitol <=> D-Fructose. D-Sorbitol + NAD+ <=> D-Fructose + NADH + H+ (R00875, EC 1.1.1.14). Catalysed by L-iditol 2-dehydrogenase: MB46_16440.
alpha-D-Glucose <=> D-Fructose (R00878, EC 5.3.1.5). Catalysed by xylose isomerase: MB46_01400.
D-Sorbitol => alpha-D-Glucose. D-Sorbitol + Oxygen <=> alpha-D-Glucose + Hydrogen peroxide (R11620, EC 1.1.3.41). Catalysed by alditol oxidase: MB46_06040.
D-Allose 6-phosphate <=> D-Allulose 6-phosphate (R09030, EC 5.3.1.6). Catalysed by ribose 5-phosphate isomerase B: MB46_13985, MB46_01295, MB46_09085.
L-Fucose => L-Fucono-1,5-lactone. L-Fucose + NAD+ <=> L-Fucono-1,5-lactone + NADH + H+ (R08926, EC 1.1.1.122). Catalysed by D-threo-aldose 1-dehydrogenase: MB46_18860.
L-Fucono-1,5-lactone => L-Fuconate. L-Fucono-1,5-lactone + H2O <=> L-Fuconate (R10689, EC 3.1.1.120). Catalysed by L-fucono-1,5-lactonase: MB46_18865.
L-Fuconate => 2-Dehydro-3-deoxy-L-fuconate. L-Fuconate <=> 2-Dehydro-3-deoxy-L-fuconate + H2O (R03688, EC 4.2.1.68). Catalysed by L-fuconate dehydratase: MB46_18845.
D-Mannitol 1-phosphate <=> D-Fructose 6-phosphate. D-Mannitol 1-phosphate + NAD+ <=> D-Fructose 6-phosphate + NADH + H+ (R00758, EC 1.1.1.17). Catalysed by mannitol-1-phosphate 5-dehydrogenase: MB46_16435.
Mannitol <=> D-Fructose. Mannitol + NAD+ <=> D-Fructose + NADH + H+ (R00868, EC 1.1.1.67). Catalysed by mannitol 2-dehydrogenase: MB46_16470.
D-Mannitol 1-phosphate <=> Mannitol. D-Mannitol 1-phosphate + H2O <=> Mannitol + Orthophosphate (R02167, EC 3.1.3.22). Catalysed by mannitol-1-/sugar-/sorbitol-6-phosphatase: MB46_04505.
Mannitol => D-Mannitol 1-phosphate. Protein N(pi)-phospho-L-histidine + Mannitol <=> Protein histidine + D-Mannitol 1-phosphate (R02704, EC 2.7.1.197). Catalysed by mannitol PTS system EIICBA or EIICB component: MB46_16430.

Modules complete in this genome:
GDP-L-Fuc biosynthesis, GDP-Man => GDP-L-Fuc (M01016)
GDP-Man biosynthesis, Fru-6P => GDP-Man (M01000)
